Organism: Palleronia pelagia. Proteins placed by automatic annotation (unreviewed entries).

Sub-pathway: (R)-pantoate from 3-methyl-2-oxobutanoate
Step 1 of 2: 3-methyl-2-oxobutanoate hydroxymethyltransferase (EC 2.1.2.11). Genes: panB (SAMN04488011_107121, A0A1H8K7V0)
  (6R)-5,10-methylene-5,6,7,8-tetrahydrofolate + 3-methyl-2-oxobutanoate + H2O = 2-dehydropantoate + (6S)-5,6,7,8-tetrahydrofolate [RHEA:11824]
Step 2 of 2: 2-dehydropantoate 2-reductase (EC 1.1.1.169). Genes: SAMN04488011_102325 (A0A1H8DH13)
  (R)-pantoate + NADP(+) = 2-dehydropantoate + NADPH + H(+) [RHEA:16233]

Sub-pathway: (R)-pantothenate from (R)-pantoate and beta-alanine
Step 1 of 1: pantoate--beta-alanine ligase (AMP-forming) (EC 6.3.2.1). Genes: panC (SAMN04488011_107120, A0A1H8K650)
  (R)-pantoate + beta-alanine + ATP = (R)-pantothenate + AMP + diphosphate + H(+) [RHEA:10912]

Pathway: (R)-pantothenate biosynthesis (cofactor biosynthesis) in Palleronia pelagia.
